One subsystem of EMBL GEMs Shewanella mangrovi YQH10, a genome-scale metabolic model of Shewanella mangrovi YQH10: 115 reactions and 49 genes.
The model file names no subsystems; reactions are grouped by the subsystem or pathway that their identifiers have in BiGG, VMH, KEGG or MetaCyc, so a group may be only a fragment of its pathway.

- Acetoacetyl-ACP + H+ + NADPH <-> (3R)-3-Hydroxyacyl-[acyl-carrier protein] + NADP+ in the cytosol. 3-oxoacyl-[acyl-carrier-protein] reductase (n-C4:0) (EC 1.1.1.100), encoded by WP_037439824.1 or WP_037440016.1 or WP_037440827.1.
- (3R)-3-Hydroxyacyl-[acyl-carrier protein] -> But-2-enoyl-[acyl-carrier protein] + H2O in the cytosol. 3-hydroxyacyl-[acyl-carrier-protein] dehydratase (n-C4:0) (EC 4.2.1.58), encoded by WP_037443035.1 or WP_037443213.1.
- But-2-enoyl-[acyl-carrier protein] + H+ + NADPH -> Butyryl-ACP (n-C4:0ACP) + NADP+ in the cytosol. Enoyl-[acyl-carrier-protein] reductase (NADPH) (n-C4:0) (EC 2.3.1.86), no gene assigned.
- Butyryl-ACP (n-C4:0ACP) + H+ + Malonyl-[acyl-carrier protein] -> 3-Oxohexanoyl-[acyl-carrier protein] + Acyl carrier protein + CO2 in the cytosol. 3-oxoacyl-[acyl-carrier-protein] synthase (n-C6:0) (EC 2.3.1.86), encoded by WP_037440014.1 or WP_037440465.1 or WP_037442282.1 or WP_037444177.1 or WP_081933443.1.
- 3-Oxohexanoyl-[acyl-carrier protein] + H+ + NADPH <-> (R)-3-Hydroxyhexanoyl-[acyl-carrier protein] + NADP+ in the cytosol. 3-oxoacyl-[acyl-carrier-protein] reductase (n-C6:0) (EC 2.3.1.86), encoded by WP_037439824.1 or WP_037440016.1 or WP_037440827.1.
- (R)-3-Hydroxyhexanoyl-[acyl-carrier protein] -> H2O + Trans-Hex-2-enoyl-[acyl-carrier protein] in the cytosol. 3-hydroxyacyl-[acyl-carrier-protein] dehydratase (n-C6:0) (EC 4.2.1.59), encoded by WP_037443035.1 or WP_037443213.1.
- H+ + NADPH + Trans-Hex-2-enoyl-[acyl-carrier protein] -> Hexanoyl-ACP (n-C6:0ACP) + NADP+ in the cytosol. Enoyl-[acyl-carrier-protein] reductase (NADPH) (n-C6:0) (EC 2.3.1.86), no gene assigned.
- H+ + Hexanoyl-ACP (n-C6:0ACP) + Malonyl-[acyl-carrier protein] -> 3-Oxooctanoyl-[acyl-carrier protein] + Acyl carrier protein + CO2 in the cytosol. 3-oxoacyl-[acyl-carrier-protein] synthase (n-C8:0) (EC 2.3.1.86), encoded by WP_037440014.1 or WP_037440465.1 or WP_037442282.1 or WP_037444177.1 or WP_081933443.1.
- 3-Oxooctanoyl-[acyl-carrier protein] + H+ + NADPH <-> (R)-3-Hydroxyoctanoyl-[acyl-carrier protein] + NADP+ in the cytosol. 3-oxoacyl-[acyl-carrier-protein] reductase (n-C8:0) (EC 2.3.1.86), encoded by WP_037439824.1 or WP_037440016.1 or WP_037440827.1.
- (R)-3-Hydroxyoctanoyl-[acyl-carrier protein] -> H2O + Trans-Oct-2-enoyl-[acyl-carrier protein] in the cytosol. 3-hydroxyacyl-[acyl-carrier-protein] dehydratase (n-C8:0) (EC 4.2.1.59), encoded by WP_037443035.1 or WP_037443213.1.
- H+ + NADPH + Trans-Oct-2-enoyl-[acyl-carrier protein] -> NADP+ + Octanoyl-ACP (n-C8:0ACP) in the cytosol. Enoyl-[acyl-carrier-protein] reductase (NADPH) (n-C8:0) (EC 2.3.1.86), no gene assigned.
- H+ + Malonyl-[acyl-carrier protein] + Octanoyl-ACP (n-C8:0ACP) -> 3-Oxodecanoyl-[acyl-carrier protein] + Acyl carrier protein + CO2 in the cytosol. 3-oxoacyl-[acyl-carrier-protein] synthase (n-C10:0) (EC 2.3.1.86), encoded by WP_037440014.1 or WP_037440465.1 or WP_037442282.1 or WP_037444177.1 or WP_081933443.1.
- 3-Oxodecanoyl-[acyl-carrier protein] + H+ + NADPH <-> (R)-3-Hydroxydecanoyl-[acyl-carrier protein] + NADP+ in the cytosol. 3-oxoacyl-[acyl-carrier-protein] reductase (n-C10:0) (EC 2.3.1.86), encoded by WP_037439824.1 or WP_037440016.1 or WP_037440827.1.
- (R)-3-Hydroxydecanoyl-[acyl-carrier protein] -> H2O + Trans-Dec-2-enoyl-[acyl-carrier protein] in the cytosol. 3-hydroxyacyl-[acyl-carrier-protein] dehydratase (n-C10:0) (EC 4.2.1.59), encoded by WP_037443035.1 or WP_037443213.1.
- Trans-Dec-2-enoyl-[acyl-carrier protein] <-> Cis-dec-3-enoyl-[acyl-carrier protein] (n-C10:1) in the cytosol. Trans-2-decenoyl-ACP isomerase, encoded by WP_037443035.1.
- Cis-dec-3-enoyl-[acyl-carrier protein] (n-C10:1) + H+ + Malonyl-[acyl-carrier protein] -> 3-oxo-cis-dodec-5-enoyl-[acyl-carrier protein] + Acyl carrier protein + CO2 in the cytosol. 3-oxoacyl-[acyl-carrier-protein] synthase (n-C12:1) (EC 2.3.1.41), encoded by WP_037440465.1 or WP_037442282.1 or WP_037444177.1 or WP_081933443.1.
- 3-oxo-cis-dodec-5-enoyl-[acyl-carrier protein] + H+ + NADPH -> (R)-3-hydroxy-cis-dodec-5-enoyl-[acyl-carrier protein] + NADP+ in the cytosol. 3-oxoacyl-[acyl-carrier-protein] reductase (n-C12:1) (EC 1.1.1.100), encoded by WP_037439824.1 or WP_037440016.1 or WP_037440827.1.
- (R)-3-hydroxy-cis-dodec-5-enoyl-[acyl-carrier protein] -> H2O + Trans-3-cis-5-dodecenoyl-[acyl-carrier protein] in the cytosol. 3-hydroxyacyl-[acyl-carrier-protein] dehydratase (n-C12:1) (EC 4.2.1.61), encoded by WP_037443035.1 or WP_037443213.1.
- H+ + NADH + Trans-3-cis-5-dodecenoyl-[acyl-carrier protein] -> Cis-dodec-5-enoyl-[acyl-carrier protein] (n-C12:1) + NAD+ in the cytosol. Enoyl-[acyl-carrier-protein] reductase (NADH) (n-C12:1) (EC 1.3.1.9), no gene assigned.
- Cis-dodec-5-enoyl-[acyl-carrier protein] (n-C12:1) + H+ + Malonyl-[acyl-carrier protein] -> 3-oxo-cis-myristol-7-eoyl-[acyl-carrier protein] + Acyl carrier protein + CO2 in the cytosol. 3-oxoacyl-[acyl-carrier-protein] synthase (n-C14:1) (EC 2.3.1.41), encoded by WP_037440465.1 or WP_037442282.1 or WP_037444177.1 or WP_081933443.1.
- 3-oxo-cis-myristol-7-eoyl-[acyl-carrier protein] + H+ + NADPH -> (R)-3-hydroxy-cis-myristol-7-eoyl-[acyl-carrier protein] + NADP+ in the cytosol. 3-oxoacyl-[acyl-carrier-protein] reductase (n-C14:1) (EC 1.1.1.100), encoded by WP_037439824.1 or WP_037440016.1 or WP_037440827.1.
- (R)-3-hydroxy-cis-myristol-7-eoyl-[acyl-carrier protein] -> H2O + Trans-3-cis-7-myristoleoyl-[acyl-carrier protein] in the cytosol. 3-hydroxyacyl-[acyl-carrier-protein] dehydratase (n-C14:1) (EC 4.2.1.61), encoded by WP_037443035.1 or WP_037443213.1.
- H+ + NADH + Trans-3-cis-7-myristoleoyl-[acyl-carrier protein] -> NAD+ + Cis-tetradec-7-enoyl-[acyl-carrier protein] (n-C14:1) in the cytosol. Enoyl-[acyl-carrier-protein] reductase (NADH) (n-C14:1) (EC 1.3.1.9), no gene assigned.
- H+ + Malonyl-[acyl-carrier protein] + Cis-tetradec-7-enoyl-[acyl-carrier protein] (n-C14:1) -> 3-oxo-cis-palm-9-eoyl-[acyl-carrier protein] + Acyl carrier protein + CO2 in the cytosol. 3-oxoacyl-[acyl-carrier-protein] synthase (n-C16:1) (EC 2.3.1.41), encoded by WP_037440465.1 or WP_037442282.1 or WP_037444177.1 or WP_081933443.1.
- 3-oxo-cis-palm-9-eoyl-[acyl-carrier protein] + H+ + NADPH -> (R)-3-hydroxy-cis-palm-9-eoyl-[acyl-carrier protein] + NADP+ in the cytosol. 3-oxoacyl-[acyl-carrier-protein] reductase (n-C16:1) (EC 1.1.1.100), encoded by WP_037439824.1 or WP_037440016.1 or WP_037440827.1.
- (R)-3-hydroxy-cis-palm-9-eoyl-[acyl-carrier protein] -> H2O + Trans-3-cis-9-palmitoleoyl-[acyl-carrier protein] in the cytosol. 3-hydroxyacyl-[acyl-carrier-protein] dehydratase (n-C16:1) (EC 4.2.1.61), encoded by WP_037443035.1 or WP_037443213.1.
- H+ + NADH + Trans-3-cis-9-palmitoleoyl-[acyl-carrier protein] -> Cis-hexadec-9-enoyl-[acyl-carrier protein] (n-C16:1) + NAD+ in the cytosol. Enoyl-[acyl-carrier-protein] reductase (NADH) (n-C16:1) (EC 1.3.1.9), no gene assigned.
- H+ + Cis-hexadec-9-enoyl-[acyl-carrier protein] (n-C16:1) + Malonyl-[acyl-carrier protein] -> 3-oxo-cis-vacc-11-enoyl-[acyl-carrier protein] + Acyl carrier protein + CO2 in the cytosol. 3-oxoacyl-[acyl-carrier-protein] synthase (n-C18:1) (EC 2.3.1.179), encoded by WP_037440014.1 or WP_037440465.1 or WP_037442282.1 or WP_037444177.1 or WP_081933443.1.
- 3-oxo-cis-vacc-11-enoyl-[acyl-carrier protein] + H+ + NADPH -> (R)-3-hydroxy-cis-vacc-11-enoyl-[acyl-carrier protein] + NADP+ in the cytosol. 3-oxoacyl-[acyl-carrier-protein] reductase (n-C18:1) (EC 1.1.1.100), encoded by WP_037439824.1 or WP_037440016.1 or WP_037440827.1.
- (R)-3-hydroxy-cis-vacc-11-enoyl-[acyl-carrier protein] -> H2O + Trans-3-cis-11-vacceoyl-[acyl-carrier protein] in the cytosol. 3-hydroxyacyl-[acyl-carrier-protein] dehydratase (n-C18:1) (EC 4.2.1.61), encoded by WP_037443035.1 or WP_037443213.1.
- H+ + NADH + Trans-3-cis-11-vacceoyl-[acyl-carrier protein] -> NAD+ + Cis-octadec-11-enoyl-[acyl-carrier protein] (n-C18:1) in the cytosol. Enoyl-[acyl-carrier-protein] reductase (NADH) (n-C18:1) (EC 1.3.1.9), no gene assigned.
- Acyl carrier protein + ATP + Tetradecanoate (n-C14:0) -> AMP + Myristoyl-ACP (n-C14:0ACP) + Diphosphate in the cytosol. Acyl-[acyl-carrier-protein] synthetase (n-C14:0) (EC 6.2.1.20), encoded by WP_037445021.1.
- H+ + Malonyl-[acyl-carrier protein] + Myristoyl-ACP (n-C14:0ACP) -> 3-Oxohexadecanoyl-[acyl-carrier protein] + Acyl carrier protein + CO2 in the cytosol. 3-oxoacyl-[acyl-carrier-protein] synthase (n-C16:0) (EC 2.3.1.86), encoded by WP_037440014.1 or WP_037440465.1 or WP_037442282.1 or WP_037444177.1 or WP_081933443.1.
- 3-Oxohexadecanoyl-[acyl-carrier protein] + H+ + NADPH <-> R-3-hydroxypalmitoyl-[acyl-carrier protein] + NADP+ in the cytosol. 3-oxoacyl-[acyl-carrier-protein] reductase (n-C16:0) (EC 2.3.1.86), encoded by WP_037439824.1 or WP_037440016.1 or WP_037440827.1.
- R-3-hydroxypalmitoyl-[acyl-carrier protein] -> H2O + Trans-Hexadec-2-enoyl-[acyl-carrier protein] in the cytosol. 3-hydroxyacyl-[acyl-carrier-protein] dehydratase (n-C16:0) (EC 4.2.1.59), encoded by WP_037443035.1 or WP_037443213.1.
- H+ + NADH + Trans-Hexadec-2-enoyl-[acyl-carrier protein] -> NAD+ + Palmitoyl-ACP (n-C16:0ACP) in the cytosol. Enoyl-[acyl-carrier-protein] reductase (NADH) (n-C16:0) (EC 1.3.1.9), no gene assigned.
- H+ + Malonyl-[acyl-carrier protein] + Palmitoyl-ACP (n-C16:0ACP) -> 3-Oxooctadecanoyl-[acyl-carrier protein] + Acyl carrier protein + CO2 in the cytosol. 3-oxoacyl-[acyl-carrier-protein] synthase (n-C18:0) (EC 2.3.1.41), encoded by WP_037440014.1 or WP_037440465.1 or WP_037442282.1 or WP_037444177.1 or WP_081933443.1.
- 3-Oxooctadecanoyl-[acyl-carrier protein] + H+ + NADPH <-> (R)-3-Hydroxyoctadecanoyl-[acyl-carrier protein] + NADP+ in the cytosol. 3-oxoacyl-[acyl-carrier-protein] reductase (n-C18:0) (EC 1.1.1.100), encoded by WP_037439824.1 or WP_037440016.1 or WP_037440827.1.
- (R)-3-Hydroxyoctadecanoyl-[acyl-carrier protein] -> H2O + Trans-octadec-2-enoyl-[acyl-carrier protein] in the cytosol. 3-hydroxyacyl-[acyl-carrier-protein] dehydratase (n-C18:0) (EC 4.2.1.61), encoded by WP_037443035.1 or WP_037443213.1.
- H+ + NADH + Trans-octadec-2-enoyl-[acyl-carrier protein] -> NAD+ + Octadecanoyl-ACP (n-C18:0ACP) in the cytosol. Enoyl-[acyl-carrier-protein] reductase (NADH) (n-C18:0) (EC 1.3.1.9), no gene assigned.
- Acyl carrier protein + ATP + Tetradecenoate (n-C14:1) -> AMP + Diphosphate + Cis-tetradec-7-enoyl-[acyl-carrier protein] (n-C14:1) in the cytosol. Acyl-[acyl-carrier-protein] synthetase  (n-C14:1) (EC 6.2.1.20), encoded by WP_037445021.1.
- H2O + Cis-tetradec-7-enoyl-[acyl-carrier protein] (n-C14:1) -> Acyl carrier protein + H+ + Tetradecenoate (n-C14:1) in the cytosol. Fatty-acyl-ACP hydrolase (EC 3.1.2.14), encoded by WP_037443199.1.
- Acyl carrier protein + ATP + Hexadecanoate (n-C16:0) -> AMP + Palmitoyl-ACP (n-C16:0ACP) + Diphosphate in the cytosol. Acyl-[acyl-carrier-protein] synthetase  (n-C16:0) (EC 6.2.1.20), encoded by WP_037445021.1.
- H2O + Palmitoyl-ACP (n-C16:0ACP) -> Acyl carrier protein + H+ + Hexadecanoate (n-C16:0) in the cytosol. Fatty-acyl-ACP hydrolase (EC 3.1.2.14), encoded by WP_037443199.1.
- Acyl carrier protein + ATP + Hexadecenoate (n-C16:1) -> AMP + Cis-hexadec-9-enoyl-[acyl-carrier protein] (n-C16:1) + Diphosphate in the cytosol. Acyl-[acyl-carrier-protein] synthetase  (n-C16:1), encoded by WP_037445021.1.
- H2O + Cis-hexadec-9-enoyl-[acyl-carrier protein] (n-C16:1) -> Acyl carrier protein + H+ + Hexadecenoate (n-C16:1) in the cytosol. Fatty-acyl-ACP hydrolase (EC 3.1.2.14), encoded by WP_037443199.1.
- Acyl carrier protein + ATP + Octadecenoate (n-C18:1) -> AMP + Cis-octadec-11-enoyl-[acyl-carrier protein] (n-C18:1) + Diphosphate in the cytosol. Acyl-[acyl-carrier-protein] synthetase  (n-C18:1), encoded by WP_037445021.1.
- Acyl carrier protein + ATP + Octadecanoate (n-C18:0) -> AMP + Octadecanoyl-ACP (n-C18:0ACP) + Diphosphate in the cytosol. Acyl-[acyl-carrier-protein] synthetase  (n-C18:0) (EC 6.2.1.20), encoded by WP_037445021.1.
- Acyl carrier protein + ATP + Dodecanoate (n-C12:0) -> AMP + Dodecanoyl-ACP (n-C12:0ACP) + Diphosphate in the cytosol. Acyl-[acyl-carrier-protein] synthetase  (n-C12:0) (EC 6.2.1.), encoded by WP_037445021.1.
- Dodecanoyl-ACP (n-C12:0ACP) + H+ + Malonyl-[acyl-carrier protein] -> 3-Oxotetradecanoyl-[acyl-carrier protein] + Acyl carrier protein + CO2 in the cytosol. 3-oxoacyl-[acyl-carrier-protein] synthase (n-C14:0) (EC 2.3.1.86), encoded by WP_037440014.1 or WP_037440465.1 or WP_037442282.1 or WP_037444177.1 or WP_081933443.1.
- 3-Oxotetradecanoyl-[acyl-carrier protein] + H+ + NADPH <-> (R)-3-Hydroxytetradecanoyl-[acyl-carrier protein] + NADP+ in the cytosol. 3-oxoacyl-[acyl-carrier-protein] reductase (n-C14:0) (EC 2.3.1.86), encoded by WP_037439824.1 or WP_037440016.1 or WP_037440827.1.
- (R)-3-Hydroxytetradecanoyl-[acyl-carrier protein] -> H2O + Trans-Tetradec-2-enoyl-[acyl-carrier protein] in the cytosol. 3-hydroxyacyl-[acyl-carrier-protein] dehydratase (n-C14:0) (EC 4.2.1.59), encoded by WP_037443035.1 or WP_037443213.1.
- H+ + NADPH + Trans-Tetradec-2-enoyl-[acyl-carrier protein] -> Myristoyl-ACP (n-C14:0ACP) + NADP+ in the cytosol. Enoyl-[acyl-carrier-protein] reductase (NADPH) (n-C14:0) (EC 2.3.1.86), no gene assigned.
- H2O + Myristoyl-ACP (n-C14:0ACP) -> Acyl carrier protein + H+ + Tetradecanoate (n-C14:0) in the cytosol. Fatty-acyl-ACP hydrolase (EC 3.1.2.14), encoded by WP_037443199.1.
- Acyl carrier protein + ATP + Decanoate (n-C10:0) -> AMP + Decanoyl-ACP (n-C10:0ACP) + Diphosphate in the cytosol. Acyl-[acyl-carrier-protein] synthetase  (n-C10:0) (EC 6.2.1.20), encoded by WP_037445021.1.
- Decanoyl-ACP (n-C10:0ACP) + H+ + Malonyl-[acyl-carrier protein] -> 3-Oxododecanoyl-[acyl-carrier protein] + Acyl carrier protein + CO2 in the cytosol. 3-oxoacyl-[acyl-carrier-protein] synthase (n-C12:0) (EC 2.3.1.86), encoded by WP_037440014.1 or WP_037440465.1 or WP_037442282.1 or WP_037444177.1 or WP_081933443.1.
- 3-Oxododecanoyl-[acyl-carrier protein] + H+ + NADPH <-> (R)-3-Hydroxydodecanoyl-[acyl-carrier protein] + NADP+ in the cytosol. 3-oxoacyl-[acyl-carrier-protein] reductase (n-C12:0) (EC 2.3.1.86), encoded by WP_037439824.1 or WP_037440016.1 or WP_037440827.1.
- (R)-3-Hydroxydodecanoyl-[acyl-carrier protein] -> H2O + Trans-Dodec-2-enoyl-[acyl-carrier protein] in the cytosol. 3-hydroxyacyl-[acyl-carrier-protein] dehydratase (n-C12:0) (EC 4.2.1.59), encoded by WP_037443035.1 or WP_037443213.1.
- H+ + NADPH + Trans-Dodec-2-enoyl-[acyl-carrier protein] -> Dodecanoyl-ACP (n-C12:0ACP) + NADP+ in the cytosol. Enoyl-[acyl-carrier-protein] reductase (NADPH) (n-C12:0) (EC 2.3.1.86), no gene assigned.
- Dodecanoyl-ACP (n-C12:0ACP) + H2O -> Acyl carrier protein + Dodecanoate (n-C12:0) + H+ in the cytosol. Fatty-acyl-ACP hydrolase (EC 3.1.2.21), encoded by WP_037443199.1.
- Acyl carrier protein + ATP + Octanoate (n-C8:0) -> AMP + Octanoyl-ACP (n-C8:0ACP) + Diphosphate in the cytosol. Acyl-[acyl-carrier-protein] synthetase  (n-C8:0) (EC 6.2.1.), encoded by WP_037445021.1.
- H2O + Octanoyl-ACP (n-C8:0ACP) -> Acyl carrier protein + H+ + Octanoate (n-C8:0) in the cytosol. Fatty-acyl-ACP hydrolase (EC 3.1.2.21), encoded by WP_037443199.1.
- Decanoyl-ACP (n-C10:0ACP) + H2O -> Acyl carrier protein + Decanoate (n-C10:0) + H+ in the cytosol. Fatty-acyl-ACP hydrolase (EC 3.1.2.21), encoded by WP_037443199.1.
- 2 D-Alanine + ATP <-> ADP + D-Alanyl-D-alanine + H+ + Phosphate in the cytosol. D-alanine-D-alanine ligase (reversible) (EC 6.3.2.4), encoded by WP_037442984.1.
- D-Alanyl-D-alanine + ATP + UDP-N-acetylmuramoyl-L-alanyl-D-gamma-glutamyl-meso-2,6-diaminopimelate -> ADP + H+ + Phosphate + UDP-N-acetylmuramoyl-L-alanyl-D-glutamyl-meso-2,6-diaminopimeloyl-D-alanyl-D-alanine in the cytosol. UDP-N-acetylmuramoyl-L-alanyl-D-glutamyl-meso-2,6-diaminopimeloyl-D-alanyl-D-alanine synthetase (EC 6.3.2.10), encoded by WP_037445175.1.
- Undecaprenyl phosphate + UDP-N-acetylmuramoyl-L-alanyl-D-glutamyl-meso-2,6-diaminopimeloyl-D-alanyl-D-alanine -> Undecaprenyl-diphospho-N-acetylmuramoyl-L-alanyl-D-glutamyl-meso-2,6-diaminopimeloyl-D-alanyl-D-alanine + UMP in the cytosol. Phospho-N-acetylmuramoyl-pentapeptide-transferase (meso-2,6-diaminopimelate) (EC 2.7.8.13), encoded by WP_037445174.1.
- UDP-N-acetyl-D-glucosamine + Undecaprenyl-diphospho-N-acetylmuramoyl-L-alanyl-D-glutamyl-meso-2,6-diaminopimeloyl-D-alanyl-D-alanine -> H+ + Undecaprenyl-diphospho-N-acetylmuramoyl-(N-acetylglucosamine)-L-ala-D-glu-meso-2,6-diaminopimeloyl-D-ala-D-ala + UDP in the cytosol. UDP-N-acetylglucosamine-N-acetylmuramyl-(pentapeptide)pyrophosphoryl-undecaprenol N-acetylglucosamine transferase (EC 2.4.1.227), encoded by WP_037445168.1.
- ATP [cytosol] + CoA [cytosol] + Decanoate (n-C10:0) [periplasm] + H+ [periplasm] -> AMP [cytosol] + Decanoyl-CoA (n-C10:0CoA) [cytosol] + H+ [cytosol] + Diphosphate [cytosol]. Fatty-acid-CoA ligase (decanoate transport via vectoral Co-A coupling), encoded by WP_037439862.1 or WP_037445021.1 or WP_052074406.1 or WP_081933502.1.
- Decanoyl-CoA (n-C10:0CoA) + H2O -> CoA + Decanoate (n-C10:0) + H+ in the cytosol. Fatty-acid-CoA thioesterase (decanoate) (EC 3.1.2.2), encoded by WP_037444616.1.
- ATP [cytosol] + CoA [cytosol] + Dodecanoate (n-C12:0) [periplasm] + H+ [periplasm] -> AMP [cytosol] + Dodecanoyl-CoA (n-C12:0CoA) [cytosol] + H+ [cytosol] + Diphosphate [cytosol]. Fatty-acid-CoA ligase (dodecanoate transport via vectoral Co-A coupling), encoded by WP_037439862.1 or WP_037445021.1 or WP_052074406.1 or WP_081933502.1.
- Dodecanoyl-CoA (n-C12:0CoA) + H2O -> CoA + Dodecanoate (n-C12:0) + H+ in the cytosol. Fatty-acid-CoA thioesterase (dodecanoate) (EC 3.1.2.2), encoded by WP_037444616.1.
- ATP [cytosol] + CoA [cytosol] + H+ [periplasm] + Tetradecanoate (n-C14:0) [periplasm] -> AMP [cytosol] + H+ [cytosol] + Diphosphate [cytosol] + Tetradecanoyl-CoA (n-C14:0CoA) [cytosol]. Fatty-acid-CoA ligase (tetradecanoate transport via vectoral Co-A coupling), encoded by WP_037439862.1 or WP_037445021.1 or WP_052074406.1 or WP_081933502.1.
- H2O + Tetradecanoyl-CoA (n-C14:0CoA) -> CoA + H+ + Tetradecanoate (n-C14:0) in the cytosol. Fatty-acid-CoA thioesterase (tetradecanoate) (EC 3.1.2.2), encoded by WP_037440013.1 or WP_037444616.1.
- ATP [cytosol] + CoA [cytosol] + H+ [periplasm] + Tetradecenoate (n-C14:1) [periplasm] -> AMP [cytosol] + H+ [cytosol] + Diphosphate [cytosol] + Tetradecenoyl-CoA (n-C14:1CoA) [cytosol]. Fatty-acid-CoA ligase (tetradecenoate transport via vectoral Co-A coupling), encoded by WP_037439862.1 or WP_037445021.1 or WP_081933502.1.
- H2O + Tetradecenoyl-CoA (n-C14:1CoA) -> CoA + H+ + Tetradecenoate (n-C14:1) in the cytosol. Fatty-acid-CoA thioesterase (tetradecenoate), encoded by WP_037444616.1.
- ATP [cytosol] + CoA [cytosol] + H+ [periplasm] + Hexadecanoate (n-C16:0) [periplasm] -> AMP [cytosol] + H+ [cytosol] + Palmitoyl-CoA (n-C16:0CoA) [cytosol] + Diphosphate [cytosol]. Fatty-acid-CoA ligase (hexadecanoate transport via vectoral Co-A coupling), encoded by WP_037439862.1 or WP_037445021.1 or WP_052074406.1 or WP_081933502.1.
- H2O + Palmitoyl-CoA (n-C16:0CoA) -> CoA + H+ + Hexadecanoate (n-C16:0) in the cytosol. Fatty-acid-CoA thioesterase (hexadecanoate) (EC 3.1.2.22), encoded by WP_037440013.1 or WP_037444616.1.
- ATP [cytosol] + CoA [cytosol] + H+ [periplasm] + Hexadecenoate (n-C16:1) [periplasm] -> AMP [cytosol] + H+ [cytosol] + Hexadecenoyl-CoA (n-C16:1CoA) [cytosol] + Diphosphate [cytosol]. Fatty-acid-CoA ligase (hexadecenoate transport via vectoral Co-A coupling), encoded by WP_037439862.1 or WP_037445021.1 or WP_081933502.1.
- H2O + Hexadecenoyl-CoA (n-C16:1CoA) -> CoA + H+ + Hexadecenoate (n-C16:1) in the cytosol. Fatty-acid-CoA thioesterase (hexadecenoate), encoded by WP_037440013.1 or WP_037444616.1.
- ATP [cytosol] + CoA [cytosol] + H+ [periplasm] + Octadecanoate (n-C18:0) [periplasm] -> AMP [cytosol] + H+ [cytosol] + Diphosphate [cytosol] + Stearoyl-CoA (n-C18:0CoA) [cytosol]. Fatty-acid-CoA ligase (octadecanoate transport via vectoral Co-A coupling), encoded by WP_037439862.1 or WP_037445021.1 or WP_081933502.1.
- H2O + Stearoyl-CoA (n-C18:0CoA) -> CoA + H+ + Octadecanoate (n-C18:0) in the cytosol. Fatty-acid-CoA thioesterase (octadecanoate) (EC 3.1.2.2), encoded by WP_037444616.1.
- ATP [cytosol] + CoA [cytosol] + H+ [periplasm] + Octadecenoate (n-C18:1) [periplasm] -> AMP [cytosol] + H+ [cytosol] + Octadecenoyl-CoA (n-C18:1CoA) [cytosol] + Diphosphate [cytosol]. Fatty-acid-CoA ligase (octadecenoate transport via vectoral Co-A coupling), encoded by WP_037439862.1 or WP_037445021.1 or WP_081933502.1.
- H2O + Octadecenoyl-CoA (n-C18:1CoA) -> CoA + H+ + Octadecenoate (n-C18:1) in the cytosol. Fatty-acid-CoA thioesterase (octadecenoate), encoded by WP_037444616.1.
- ATP [cytosol] + CoA [cytosol] + H+ [periplasm] + Hexanoate (n-C6:0) [periplasm] -> AMP [cytosol] + H+ [cytosol] + Hexanoyl-CoA (n-C6:0CoA) [cytosol] + Diphosphate [cytosol]. Fatty-acid-CoA ligase (hexanoate transport via vectoral Co-A coupling), encoded by WP_037439862.1 or WP_037445021.1 or WP_052074406.1 or WP_081933502.1.
- H2O + Hexanoyl-CoA (n-C6:0CoA) -> CoA + H+ + Hexanoate (n-C6:0) in the cytosol. Fatty-acid-CoA thioesterase (hexanoate), encoded by WP_037444616.1.
- ATP [cytosol] + CoA [cytosol] + H+ [periplasm] + Octanoate (n-C8:0) [periplasm] -> AMP [cytosol] + H+ [cytosol] + Octanoyl-CoA (n-C8:0CoA) [cytosol] + Diphosphate [cytosol]. Fatty-acid-CoA ligase (octanoate transport via vectoral Co-A coupling), encoded by WP_037439862.1 or WP_037445021.1 or WP_052074406.1 or WP_081933502.1.
- H2O + Octanoyl-CoA (n-C8:0CoA) -> CoA + H+ + Octanoate (n-C8:0) in the cytosol. Fatty-acid-CoA thioesterase (octanoate), encoded by WP_037444616.1.
- Acetyl-CoA + D-Glucosamine 1-phosphate -> N-Acetyl-D-glucosamine 1-phosphate + CoA + H+ in the cytosol. Glucosamine-1-phosphate N-acetyltransferase (EC 2.3.1.157), encoded by WP_037445523.1.
- N-Acetyl-D-glucosamine 1-phosphate + H+ + UTP -> Diphosphate + UDP-N-acetyl-D-glucosamine in the cytosol. UDP-N-acetylglucosamine diphosphorylase (EC 2.7.7.23), encoded by WP_037445523.1.
- Phosphoenolpyruvate + UDP-N-acetyl-D-glucosamine -> Phosphate + UDP-N-acetyl-3-O-(1-carboxyvinyl)-D-glucosamine in the cytosol. UDP-N-acetylglucosamine 1-carboxyvinyltransferase (EC 2.5.1.7), encoded by WP_037438556.1.
- H+ + NADPH + UDP-N-acetyl-3-O-(1-carboxyvinyl)-D-glucosamine -> NADP+ + UDP-N-acetylmuramate in the cytosol. UDP-N-acetylenolpyruvoylglucosamine reductase (EC 1.3.1.98), encoded by WP_037445781.1.
- L-Alanine + ATP + UDP-N-acetylmuramate -> ADP + H+ + Phosphate + UDP-N-acetylmuramoyl-L-alanine in the cytosol. UDP-N-acetylmuramoyl-L-alanine synthetase (EC 6.3.2.8), encoded by WP_037445165.1.
- ATP + D-Glutamate + UDP-N-acetylmuramoyl-L-alanine -> ADP + H+ + Phosphate + UDP-N-acetylmuramoyl-L-alanyl-D-glutamate in the cytosol. UDP-N-acetylmuramoyl-L-alanyl-D-glutamate synthetase (EC 6.3.2.9), encoded by WP_037445173.1.
- Meso-2,6-Diaminoheptanedioate + ATP + UDP-N-acetylmuramoyl-L-alanyl-D-glutamate -> ADP + H+ + Phosphate + UDP-N-acetylmuramoyl-L-alanyl-D-gamma-glutamyl-meso-2,6-diaminopimelate in the cytosol. UDP-N-acetylmuramoyl-L-alanyl-D-glutamyl-meso-2,6-diaminopimelate synthetase (EC 6.3.2.13), encoded by WP_037445176.1.
- DTTP + D-Glucose 1-phosphate + H+ -> DTDPglucose + Diphosphate in the cytosol. Glucose-1-phosphate thymidylyltransferase (EC 2.7.7.24), encoded by WP_037443936.1.
- DTDPglucose -> DTDP-4-dehydro-6-deoxy-D-glucose + H2O in the cytosol. DTDPglucose 4,6-dehydratase (EC 4.2.1.46), encoded by WP_037443786.1 or WP_037444602.1.
- DTDP-4-dehydro-6-deoxy-D-glucose -> DTDP-4-dehydro-6-deoxy-L-mannose in the cytosol. DTDP-4-dehydrorhamnose 3,5-epimerase (EC 5.1.3.13), encoded by WP_037443789.1.
- DTDP-4-dehydro-6-deoxy-L-mannose + H+ + NADPH -> DTDP-L-rhamnose + NADP+ in the cytosol. DTDP-4-dehydrorhamnose reductase (EC 1.1.1.133), encoded by WP_037443791.1.
- D-Glucose 1-phosphate + H+ + UTP -> Diphosphate + UDPglucose in the cytosol. UTP-glucose-1-phosphate uridylyltransferase (irreversible) (EC 2.7.7.9), encoded by WP_037443338.1.
- H2O + 2 NAD+ + UDPglucose -> 3 H+ + 2 NADH + UDP-D-glucuronate in the cytosol. UDPglucose 6-dehydrogenase (EC 1.1.1.22), encoded by WP_037443358.1.
- D-Fructose 6-phosphate + L-Glutamine -> D-Glucosamine 6-phosphate + L-Glutamate in the cytosol. Glutamine-fructose-6-phosphate transaminase (EC 2.6.1.16), encoded by WP_037445521.1.
- D-Glucosamine 1-phosphate <-> D-Glucosamine 6-phosphate in the cytosol. Phosphoglucosamine mutase (EC 5.4.2.10), encoded by WP_037439521.1 or WP_037443495.1 or WP_037443774.1 or WP_037443794.1.
- D-Glutamate <-> L-Glutamate in the cytosol. Glutamate racemase (EC 5.1.1.3), encoded by WP_037444379.1.
- GDP + H+ + D-Mannose 1-phosphate -> GDP-D-mannose + Phosphate in the cytosol. Mannose-1-phosphate guanylyltransferase (GDP) (EC 2.7.7.22), encoded by WP_037443441.1 or WP_037443797.1.
- GDP-D-mannose + H2O -> GDP + H+ + D-Mannose in the cytosol. GDP-mannose mannosyl hydrolase, encoded by WP_037443938.1.
- H2O + 1D-myo-Inositol 1-phosphate -> Myo-Inositol + Phosphate in the cytosol. Myo-inositol 1-phosphatase (EC 3.1.3.25), encoded by WP_037443165.1.
- H2O + 0.02 Phosphatidylglycerol (Ecoli) -> H+ + 0.36 Hexadecanoate (n-C16:0) + 0.07 Hexadecenoate (n-C16:1) + 0.5 Octadecenoate (n-C18:1) + 0.02 Tetradecanoate (n-C14:0) + 0.05 Tetradecenoate (n-C14:1) + 0.02 Acyl-glycerophosphoglycerol (E.coli) in the cytosol. Phospholipase A (phosphatidylglycerol), no gene assigned.
- H2O + 0.02 Acyl-glycerophosphoglycerol (E.coli) -> Glycerophosphoglycerol + H+ + 0.36 Hexadecanoate (n-C16:0) + 0.07 Hexadecenoate (n-C16:1) + 0.5 Octadecenoate (n-C18:1) + 0.02 Tetradecanoate (n-C14:0) + 0.05 Tetradecenoate (n-C14:1) in the cytosol. Lysophospholipase L (acyl-glycerophosphoglycerol), encoded by WP_037445335.1.
- H2O + 0.02 Phosphatidylethanolamine (ecoli) -> H+ + 0.36 Hexadecanoate (n-C16:0) + 0.07 Hexadecenoate (n-C16:1) + 0.5 Octadecenoate (n-C18:1) + 0.02 Tetradecanoate (n-C14:0) + 0.05 Tetradecenoate (n-C14:1) + 0.02 Acyl-glycerophosphoethanolamine (E.coli) in the cytosol. Phosphlipase A (phosphatidylethanolamine), no gene assigned.
- H2O + 0.02 Acyl-glycerophosphoethanolamine (E.coli) -> Sn-Glycero-3-phosphoethanolamine + H+ + 0.36 Hexadecanoate (n-C16:0) + 0.07 Hexadecenoate (n-C16:1) + 0.5 Octadecenoate (n-C18:1) + 0.02 Tetradecanoate (n-C14:0) + 0.05 Tetradecenoate (n-C14:1) in the cytosol. Lysophospholipase L (acyl-glycerophosphoethanolamine), encoded by WP_037445335.1.
- H2O + Undecaprenyl diphosphate -> H+ + Phosphate + Undecaprenyl phosphate in the cytosol. Undecaprenyl-diphosphatase, encoded by WP_037445738.1 or WP_052074826.1.
- Undecaprenyl phosphate + Uridine 5''-diphospho-{beta}-4-deoxy-4-amino-L-arabinose -> Undecaprenyl phosphate-4-amino-4-deoxy-L-arabinose + UDP in the cytosol. Undecaprenyl phosphate 4-amino-4-deoxy L-arabinose synthase, encoded by WP_037442060.1.
- H2O + Undecaprenyl diphosphate -> H+ + Phosphate + Undecaprenyl phosphate in the extracellular space. Undecaprenyl-diphosphatase (periplasm), encoded by WP_037445738.1.
- ATP + 0.02 1,2-Diacylglycerol (E.coli) -> ADP + H+ + 0.02 Phosphatidate (E.coli) in the cytosol. Diacylglycerol kinase, encoded by WP_037440029.1.
- H2O + 0.02 Phosphatidate (E.coli) -> Phosphate + 0.02 1,2-Diacylglycerol (E.coli) in the cytosol. Phosphatidate phosphatase, no gene assigned.

Genes: WP_037443035.1, WP_037443213.1, WP_037439824.1, WP_037440016.1, WP_037440827.1, WP_037440014.1, WP_037440465.1, WP_037442282.1, WP_037444177.1, WP_081933443.1, WP_037445021.1, WP_037442984.1, WP_037440029.1, WP_037443199.1, WP_037444616.1, WP_037440013.1, WP_037439862.1, WP_052074406.1, WP_081933502.1, WP_037445523.1, WP_037443936.1, WP_037443338.1, WP_037443938.1, WP_037445521.1, WP_037444379.1, WP_037445335.1, WP_037443441.1, WP_037443797.1, WP_037443165.1, WP_037445174.1, WP_037439521.1, WP_037443495.1, WP_037443774.1, WP_037443794.1, WP_037443789.1, WP_037443791.1, WP_037443786.1, WP_037444602.1, WP_037445176.1, WP_037438556.1, WP_037445168.1, WP_037445173.1, WP_037445165.1, WP_037445781.1, WP_037445738.1, WP_052074826.1, WP_037443358.1, WP_037445175.1, WP_037442060.1

Subsystem: Cell Envelope Biosynthesis